Organism: Homo sapiens
Category: Drug Action

Summary:
Methamphetamine (metamfetamine) is a psychostimulant and sympathomimetic drug. It is mainly taken recreationally but can be taken for ADHD and exogenous obesity in the form of a drug called Desoxyn. Methamphetamine induces effects of euphoria and affects heart rate, body temperature, blood pressure, appetite, attention, mood, and responses associated with alertness or alarm conditions. The drug triggers mainly a fight or flight response in the body and brain. Methamphetamine also acts on norepinephrine pathways in similar ways. Norepinephrine is synthesized from dopamine and stored in presynaptic vesicles. Methamphetamine has the same mechanisms of action for displacing norepinephrine into the cytosol and inhibiting the re-uptake of norepinephrine from the synapse. Methamphetamine's mechanisms of action in the norepinephrine pathway is less studied, but it is known that methamphetamine is a negative modulator of sodium-dependent norepinephrine transporters like it is for dopamine transporters. MAOA directly metabolizes norepinephrine into 3,4-Dihydroxymandelaldehyde which is prevented by the inhibition of MAOA by methamphetamine. The accumulated norepinephrine in the synapse activates alpha-1, alpha-2, and beta-1 adrenergic receptors. Methamphetamine also activates alpha 2A, 2B, and 2C adrenergic receptors, further activating their effects on the postsynaptic membrane. Alpha-1 adrenergic receptors activate Gq protein coupled cascades. Alpha-2 receptors activate Gi protein coupled cascades. Beta-1 activates Gs coupled cascades. These cascades help regulate memory and attention. Methamphetamine also causes an accumulation of norepinephrine in other places in the body which causes the fight or flight response seen in the norepinephrine pathway and epinephrine pathway. This causes increased heartrate, increased blood pressure caused by vasoconstriction, increased breathing rate, and decreased appetite and digestion.

Reactions among these elements:
1. Hydrogen peroxide + Hydrogen Ion + 2 Ascorbic acid => Dehydroascorbic acid + Ascorbic acid + 2 Water
2. L-Tyrosine + Sapropterin + Oxygen => L-Dopa + Dihydrobiopterin + Water; catalyst: Tyrosine 3-monooxygenase (TH)
3. L-Dopa => Dopamine + Carbon dioxide; catalyst: Aromatic-L-amino-acid decarboxylase (DDC)
4. Dopamine + Ascorbic acid + Oxygen => Norepinephrine + Dehydroascorbic acid + Water; catalyst: Dopamine beta-hydroxylase (DBH)
5. Norepinephrine + Water + Oxygen => 3,4-Dihydroxymandelaldehyde + Ammonia + Hydrogen peroxide; catalyst: Amine oxidase [flavin-containing] A (MAOA)
6. L-Tyrosine => L-Dopa; catalyst: Tyrosine 3-monooxygenase (TH)

Proteins:
Synaptic vesicular amine transporter (SLC18A2, Q05940); Alpha-1A adrenergic receptor (ADRA1A, P35348); Alpha-2A adrenergic receptor (ADRA2A, P08913); Trace amine-associated receptor 1 (TAAR1, Q96RJ0); Sodium-dependent noradrenaline transporter (SLC6A2, P23975); Amine oxidase [flavin-containing] A (MAOA, P21397); Beta-1 adrenergic receptor (ADRB1, P08588); Tyrosine 3-monooxygenase (TH, P07101); Aromatic-L-amino-acid decarboxylase (DDC, P20711); Dopamine beta-hydroxylase (DBH, P09172)

Compounds and other labels in the diagram:
3,4-Dihydroxymandelaldehyde; Ammonia; Ascorbic acid; Carbon dioxide; Copper; Dehydroascorbic acid; Dihydrobiopterin; Dopamine; Epinephrine; FAD; Hydrogen peroxide; Inhibition; L-Dopa; L-Tyrosine; Methamphetamine; Norepinephrine; Oxygen; Pyridoxal 5'-phosphate; Pyrroloquinoline quinone; Sapropterin; Water

References:
PMID 29126136, PMID 21073468, PMID 2887169, PMID 2882428, PMID 2888085, PMID 2590185, PMID 1612608, PMID 1540578, PMID 10490716, PMID 15164053

Pathway: Methamphetamine Norepinephrine Reuptake Inhibitor Action Pathway (SMP0126618)